AVPR2
Organism: Sus scrofa
Protein name: Vasopressin V2 receptor

Ligands in cell-cell communication lists:
AVP (Vasopressin-neurophysin 2-copeptin): listed by ConnectomeDB2025; inferred from the human pair; PMID 10519430, 10780976, 11012895, 12446593, 15084136, 16158071, 7774575, 9264324, 9322919, 9459574, 9864265, 9884074
OXT (Oxytocin-neurophysin 1): listed by ConnectomeDB2025; inferred from the human pair; PMID 9884074